One subsystem of Gut microbiome atlas model msp_0767, a genome-scale metabolic model of unclassified Tyzzerella (metagenomic species pangenome msp_0767): 6 reactions.
The model file names no subsystems; reactions are grouped by the subsystem or pathway that their identifiers have in BiGG, VMH, KEGG or MetaCyc, so a group may be only a fragment of its pathway.

- H2O + NAD + 2-Chloroethanal -> NADH + 2 H+ + Chloroacetic acid in the cytosol. Chloroacetaldehyde:NAD+ oxidoreductase (EC 1.2.1.3), no gene assigned.
- H2O + ATP + H+ + Ethyne + Reducedferredoxin <-> ADP + Phosphate + Ethylene + Oxidizedferredoxin in the cytosol. rxn06926 (EC 1.18.6.1), no gene assigned.
- NAD + trans-3-Chloro-2-propene-1-ol <-> NADH + H+ + 3-Chloroallyl aldehyde in the cytosol. trans-3-Chloro-2-propene-1-ol:NAD+ oxidoreductase (EC 1.1.1.1), no gene assigned.
- H2O + 3-Chloroallyl aldehyde -> 3 H+ + trans-3-Chloroacrylic acid in the cytosol. rxn03552 (EC 1.2.1.3), no gene assigned.
- NAD + cis-3-Chloro-2-propene-1-ol <-> NADH + H+ + cis-3-Chloroallyl aldehyde in the cytosol. cis-3-Chloro-2-propene-1-ol:NAD+ oxidoreductase (EC 1.1.1.1), no gene assigned.
- H2O + cis-3-Chloroallyl aldehyde -> 3 H+ + cis-3-Chloroacrylic acid in the cytosol. rxn06890 (EC 1.2.1.3), no gene assigned.

Subsystem: Chloroalkane and chloroalkene degradation